Carbohydrates and related molecules in Roseivivax jejudonensis CECT 8625
Subsystem of EMBL GEMs Roseivivax jejudonensis CECT 8625, a genome-scale metabolic model of Roseivivax jejudonensis CECT 8625. It holds 8 reactions and 6 genes.
The model file names no subsystems; reactions are grouped by the subsystem or pathway that their identifiers have in BiGG, VMH, KEGG or MetaCyc, so a group may be only a fragment of its pathway.

1. Aldehyde dehydrogenase  propanal  NAD
   H2O + NAD+ + Propanal → 2 H+ + NADH + Propionate (n-C3:0)  (cytosol)
   Genes: WP_085791375.1

2. Aldehyde dehydrogenase  aminoacetaldehyde  NAD
   H2O + NAD+ + Aminoacetaldehyde → Glycine + H+ + NADH  (cytosol)
   Genes: WP_085791375.1

3. Aldehyde dehydrogenase  hexanal  NAD, EC 1.2.1.3, 1.2.1.36, 1.2.1.48
   H2O + NAD+ + Hexanal → 2 H+ + Hexanoate (n-C6:0) + NADH  (cytosol)
   Genes: WP_085791375.1

4. FORAMD, EC 3.5.1.49
   H2O + Formamide → Formate + Ammonium  (cytosol)
   Genes: WP_085789915.1 or WP_085792232.1

5. Glyoxalate carboligase, EC 4.1.1.47
   2 Glyoxylate + H+ → CO2 + 2 Hydroxy 3 oxopropanoate  (cytosol)
   Genes: WP_085789994.1

6. 2 hydroxy 3 oxopropionate reductase  NAD, EC 1.1.1, 1.1.1.60
   (R)-Glycerate + NAD+ ⇌ H+ + NADH + 2 Hydroxy 3 oxopropanoate  (cytosol)
   Genes: WP_085790949.1

7. Inositol catabolic reactions  lumped
   ATP + 2-Inosose → ADP + Dihydroxyacetone phosphate + 2 H+ + Malonate semialdehyde  (cytosol)

8. Maltodextrin glucosidase  dextrin
   2 H2O + Dextrin → 2 D-Glucose  (cytosol)
   Genes: WP_085791462.1